Cobalamin transport and metabolism - Thiomonas intermedia
KEGG pathway tin04980
Organism: Thiomonas intermedia (Prokaryotes > Bacteria > Betaproteobacteria > Thiomonas)
Projected from a reference pathway through KEGG orthologs, so not all of it need apply to this organism.
Class: Organismal Systems > Digestive system

## Interactions and regulation (reference wiring, genes placed by orthology)
* Key: -> activation, -| inhibition, => induced expression, =| repressed expression, --- binding, -+- dissociation, ..> indirect effect, -/- lost interaction, ... state change.
* Tint_0624 [MMAB] -> Cob(II)alamin (binding/association)

## Genes
* Tint_0624: ATP/cobalamin adenosyltransferase [K00798; EC 2.5.1.17]
* Tint_2807: methionine synthase [K00548; EC 2.1.1.13]
* Tint_3145: homocysteine S-methyltransferase [K00548; EC 2.1.1.13]
